A KEGG organism pathway
Organism: Entomomonas sp. E2T0 (Prokaryotes > Bacteria > other Gammaproteobacteria > Entomomonas)
Derived from the reference map by orthology, which does not show that the pathway is active here.
Only part of this genome's gene assignments is listed here.

Genes
* ligA (MTZ49_06830): DNA ligase (NAD+) [K01972; EC 6.5.1.2]
* dnaG (MTZ49_11230): DNA primase [K02316; EC 2.7.7.101]
* polA (MTZ49_03745): DNA polymerase I [K02335; EC 2.7.7.7]
* dnaE (MTZ49_05595): DNA polymerase III subunit alpha [K02337; EC 2.7.7.7]
* dnaN (MTZ49_03875): DNA polymerase III subunit beta [K02338; EC 2.7.7.7]
* holA (MTZ49_00300): DNA polymerase III subunit delta [K02340; EC 2.7.7.7]
* dnaQ (MTZ49_05000): DNA polymerase III subunit epsilon [K02342; EC 2.7.7.7]
* dnaX (MTZ49_07615): DNA polymerase III subunit gamma/tau [K02343; EC 2.7.7.7]
* rnhA (MTZ49_04995): ribonuclease HI [K03469; EC 3.1.26.4]
* rnhB (MTZ49_04385): ribonuclease HII [K03470; EC 3.1.26.4]

This pathway is DNA replication - Entomomonas sp. E2T0.
KEGG pathway ento03030
Class: Genetic Information Processing > Replication and repair

A complex network of interacting proteins and enzymes is required for DNA replication. Generally, DNA replication follows a multistep enzymatic pathway. At the DNA replication fork, a DNA helicase (DnaB or MCM complex) precedes the DNA synthetic machinery and unwinds the duplex parental DNA in cooperation with the SSB or RPA. On the leading strand, replication occurs continuously in a 5 to 3 direction, whereas on the lagging strand, DNA replication occurs discontinuously by synthesis and joining of short Okazaki fragments. In prokaryotes, the leading strand replication apparatus consists of a DNA polymerase (pol III core), a sliding clamp (beta), and a clamp loader (gamma delta complex). The DNA primase (DnaG) is needed to form RNA primers. Normally, during replication of the lagging-strand DNA template, an RNA primer is removed either by an RNase H or by the 5 to 3 exonuclease activity of DNA pol I, and the DNA ligase joins the Okazaki fragments. In eukaryotes, three DNA polymerases (alpha, delta, and epsilon) have been identified. DNA primase forms a permanent complex with DNA polymerase alpha. PCNA and RFC function as a clamp and a clamp loader. FEN 1 and RNase H1 remove the RNA from the Okazaki fragments and DNA ligase I joins the DNA.
